MapMan bin: Coenzyme metabolism > iron-sulfur cluster assembly machinery > cytosolic CIA system > assembly phase > scaffold protein (NBP35)
Species: Lupinus albus
Database: MapMan bin assignment (PLAZA 5.0)
Identifier: 7.11.3.1.2
Parent bin: Coenzyme metabolism > iron-sulfur cluster assembly machinery > cytosolic CIA system > assembly phase

Genes assigned to this bin (2):
- Lalb_Chr05g0220891
- Lalb_Chr16g0386401
